# Protein modification > glycosylation > N-linked glycosylation > dolichol-phosphate-linked oligosaccharide precursor assembly > alpha-1,3/1,6-mannosyltransferase (ALG2)

Organism: Olea europaea
Source: MapMan bin assignment (PLAZA 5.0)

Genes assigned to this bin (2):
- Oeu031026.1
- Oeu061361.2

Identifier: 18.1.1.4.4
Parent bin: Protein modification > glycosylation > N-linked glycosylation > dolichol-phosphate-linked oligosaccharide precursor assembly
